# Exopolysaccharide biosynthesis - Mycobacterium shottsii
KEGG pathway msho00543
Organism: Mycobacterium shottsii (Prokaryotes > Bacteria > Actinomycetota > Mycobacterium)
Derived from the reference map by orthology, which does not show that the pathway is active here.
Class: Metabolism > Glycan biosynthesis and metabolism

Extracellular polysaccharides or exopolysaccharides (EPS) are diverse macromolecules synthesized by microorganisms and secreted into the surrounding environment. Major parts of biofilms for bacterial communities are formed by exopolysaccharides, such as colonic acid, alginate, Psl polysaccharide, poly-N-acetyl-glucosamine and vibrio polysaccharide. Other examples of EPSs include amylovoran and stewartan in plant-pathogenic bacteria, as well as industrially used xanthan.

## Genes
* wecA (MSHO_00820): decaprenyl-phosphate N-acetylglucosaminephosphotransferase [K02851; EC 2.7.8.33, 2.7.8.35]
* MSHO_38300: glycosyl transferase family 1 [K20999]
* MSHO_02800: serine acetyltransferase [K00640; EC 2.3.1.30]
* cysE (MSHO_33030): serine O-acetyltransferase [K00640; EC 2.3.1.30]
* MSHO_03040: hypothetical protein [K16566]
